MapMan bin: Solute transport > channels > MCU calcium uniporter complex > regulator component MICU
Species: Phyllostachys edulis
Database: MapMan bin assignment (PLAZA 5.0)
Identifier: 24.3.15.2
Parent bin: Solute transport > channels > MCU calcium uniporter complex

Genes assigned to this bin (4):
PH02Gene31308, PH02Gene24463, PH02Gene06638, PH02Gene36690
